Organism: Pseudomonas cremoricolorata. Proteins placed by automatic annotation (unreviewed entries).

Sub-pathway: L-seryl-tRNA(Sec) from L-serine and tRNA(Sec)
Step 1 of 1: serine--tRNA ligase (EC 6.1.1.11). Genes: serS (LK03_19575, A0A089WPV6)
  tRNA(Ser) + L-serine + ATP = L-seryl-tRNA(Ser) + AMP + diphosphate + H(+) [RHEA:12292]
  tRNA(Sec) + L-serine + ATP = L-seryl-tRNA(Sec) + AMP + diphosphate + H(+) [RHEA:42580]

Pathway: selenocysteinyl-tRNA(Sec) biosynthesis (aminoacyl-trna biosynthesis) in Pseudomonas cremoricolorata.
